Clusters of the STRING functional association network
Organism: Candidozyma auris

Mixed, incl. Transcription factor GATA, and Fork head domain conserved site 2: B9J08_004870, B9J08_004355, B9J08_004170, B9J08_002860, B9J08_003278, B9J08_002973, B9J08_003710, B9J08_003140, B9J08_003546, B9J08_002326, B9J08_002476, B9J08_002524, B9J08_000341, B9J08_000468
Transcription factor GATA, and Protein arginine N-methyltransferase: B9J08_004170, B9J08_002973, B9J08_002476, B9J08_002524, B9J08_000341
Homeobox, and PWWP domain: B9J08_004870, B9J08_004355, B9J08_003278, B9J08_003710, B9J08_002326
Mixed, incl. Voltage-gated cation channel activity, and Keratinization: B9J08_003283, B9J08_003515, B9J08_003401, B9J08_002096, B9J08_000447
Regulation of ribosomal protein gene transcription by RNA polymerase II, and Telomere maintenance in response to DNA damage: B9J08_004443, B9J08_003798, B9J08_002423, B9J08_002127, B9J08_000862, B9J08_000062
Ubiquitin mediated proteolysis, and Neddylation: B9J08_001302, B9J08_004946, B9J08_004973, B9J08_005259, B9J08_005459, B9J08_005058, B9J08_004782, B9J08_004647, B9J08_004769, B9J08_004658, B9J08_004492, B9J08_004389, B9J08_004508, B9J08_004242, B9J08_003009, B9J08_003652, B9J08_003811, B9J08_004026, B9J08_003161, B9J08_002749, B9J08_003410, B9J08_003593, B9J08_003403, B9J08_002271, B9J08_002340, B9J08_002390, B9J08_002542, B9J08_002533, B9J08_002341, B9J08_002369, B9J08_002502, B9J08_001564, B9J08_001616, B9J08_001755, B9J08_001754, B9J08_001764, B9J08_001819, B9J08_001897, B9J08_001654, B9J08_001707, B9J08_001174, B9J08_001415, B9J08_000437, B9J08_000515, B9J08_000513, B9J08_000624, B9J08_000588, B9J08_000598, B9J08_001048, B9J08_000113, B9J08_000165
Neddylation, and SCF-dependent proteasomal ubiquitin-dependent protein catabolic process: B9J08_004946, B9J08_005459, B9J08_005058, B9J08_004782, B9J08_004492, B9J08_004389, B9J08_003811, B9J08_004026, B9J08_003161, B9J08_003410, B9J08_003593, B9J08_003403, B9J08_002271, B9J08_002340, B9J08_002369, B9J08_001616, B9J08_001755, B9J08_001754, B9J08_001764, B9J08_001819, B9J08_001897, B9J08_001707, B9J08_001174, B9J08_000515, B9J08_000624, B9J08_000598, B9J08_000165
Protein neddylation, and Protein deneddylation: B9J08_005459, B9J08_005058, B9J08_003811, B9J08_004026, B9J08_003161, B9J08_003410, B9J08_003593, B9J08_002271, B9J08_002340, B9J08_001819, B9J08_000515, B9J08_000624, B9J08_000598, B9J08_000165
COP9 signalosome, and Cullin: B9J08_005459, B9J08_005058, B9J08_004026, B9J08_003161, B9J08_003593, B9J08_001819, B9J08_000624
Protein neddylation: B9J08_003811, B9J08_003410, B9J08_002271, B9J08_002340, B9J08_000515, B9J08_000165
SCF ubiquitin ligase complex, and SCF complex assembly: B9J08_004946, B9J08_004389, B9J08_003403, B9J08_002369, B9J08_001616, B9J08_001755, B9J08_001754, B9J08_001764, B9J08_001897, B9J08_001707
Nuclear SCF ubiquitin ligase complex, and Cullin family protein binding: B9J08_003403, B9J08_002369, B9J08_001616, B9J08_001764, B9J08_001897
Mixed, incl. Ubiquitin-conjugating enzyme E2, and SUMO is conjugated to E1 (UBA2:SAE1): B9J08_001302, B9J08_004973, B9J08_005259, B9J08_004647, B9J08_004769, B9J08_004658, B9J08_004508, B9J08_004242, B9J08_003009, B9J08_003652, B9J08_002749, B9J08_002390, B9J08_002542, B9J08_002533, B9J08_002341, B9J08_002502, B9J08_001564, B9J08_001654, B9J08_001415, B9J08_000437, B9J08_000588, B9J08_001048, B9J08_000113
Ubiquitin conjugating enzyme activity, and Free ubiquitin chain polymerization: B9J08_001302, B9J08_004973, B9J08_004647, B9J08_004769, B9J08_004658, B9J08_004508, B9J08_004242, B9J08_003009, B9J08_003652, B9J08_002749, B9J08_002390, B9J08_002542, B9J08_002533, B9J08_002502, B9J08_001564, B9J08_001415, B9J08_000437
Ubiquitin conjugating enzyme activity, and Nuclear speck: B9J08_004973, B9J08_004769, B9J08_004658, B9J08_004508, B9J08_004242, B9J08_003009, B9J08_003652, B9J08_002749, B9J08_002390, B9J08_002533, B9J08_001564
Synthesis of active ubiquitin: roles of E1 and E2 enzymes, and Nuclear speck: B9J08_004769, B9J08_004242, B9J08_002749, B9J08_002390, B9J08_001564
SUMO is conjugated to E1 (UBA2:SAE1), and Zinc finger, MIZ-type: B9J08_005259, B9J08_001654, B9J08_000588, B9J08_001048, B9J08_000113
Proteasome, and Proteasome assembly: B9J08_005306, B9J08_005346, B9J08_005033, B9J08_005186, B9J08_005129, B9J08_005445, B9J08_005246, B9J08_004705, B9J08_004768, B9J08_004657, B9J08_004503, B9J08_004133, B9J08_004363, B9J08_002784, B9J08_002851, B9J08_002979, B9J08_002767, B9J08_003168, B9J08_003357, B9J08_003435, B9J08_003669, B9J08_003725, B9J08_003787, B9J08_003789, B9J08_003849, B9J08_003917, B9J08_001805, B9J08_001842, B9J08_003778, B9J08_002268, B9J08_002406, B9J08_002430, B9J08_002550, B9J08_002568, B9J08_002260, B9J08_002438, B9J08_001783, B9J08_001085, B9J08_001406, B9J08_001477, B9J08_001222, B9J08_001338, B9J08_000275, B9J08_000177, B9J08_000785, B9J08_000784, B9J08_000063, B9J08_001003, B9J08_000331, B9J08_000323
Cross-presentation of soluble exogenous antigens (endosomes): B9J08_005306, B9J08_005346, B9J08_005033, B9J08_005186, B9J08_005129, B9J08_005445, B9J08_005246, B9J08_004705, B9J08_004768, B9J08_004657, B9J08_004503, B9J08_004133, B9J08_004363, B9J08_002851, B9J08_002979, B9J08_002767, B9J08_003168, B9J08_003357, B9J08_003435, B9J08_003669, B9J08_003725, B9J08_003787, B9J08_003789, B9J08_003849, B9J08_001842, B9J08_003778, B9J08_002268, B9J08_002406, B9J08_002430, B9J08_002550, B9J08_002568, B9J08_002260, B9J08_001783, B9J08_001085, B9J08_001406, B9J08_001477, B9J08_001222, B9J08_001338, B9J08_000275, B9J08_000177, B9J08_000063, B9J08_000331, B9J08_000323
Cross-presentation of soluble exogenous antigens (endosomes): B9J08_005033, B9J08_005186, B9J08_005129, B9J08_005445, B9J08_005246, B9J08_004705, B9J08_004657, B9J08_004503, B9J08_004133, B9J08_004363, B9J08_002851, B9J08_002979, B9J08_002767, B9J08_003168, B9J08_003357, B9J08_003435, B9J08_003669, B9J08_003725, B9J08_003787, B9J08_003849, B9J08_001842, B9J08_003778, B9J08_002268, B9J08_002406, B9J08_002430, B9J08_002550, B9J08_002568, B9J08_001783, B9J08_001085, B9J08_001406, B9J08_001477, B9J08_001222, B9J08_001338, B9J08_000275, B9J08_000063, B9J08_000331, B9J08_000323
Proteasome complex: B9J08_005033, B9J08_005186, B9J08_005129, B9J08_005445, B9J08_005246, B9J08_004705, B9J08_004657, B9J08_004503, B9J08_002851, B9J08_002767, B9J08_003168, B9J08_003435, B9J08_003669, B9J08_003787, B9J08_003849, B9J08_001842, B9J08_003778, B9J08_002268, B9J08_002406, B9J08_002430, B9J08_002550, B9J08_002568, B9J08_001783, B9J08_001085, B9J08_001406, B9J08_001477, B9J08_001222, B9J08_001338, B9J08_000275, B9J08_000063, B9J08_000331, B9J08_000323
Proteasome accessory complex: B9J08_005033, B9J08_005186, B9J08_005445, B9J08_005246, B9J08_004705, B9J08_004657, B9J08_003669, B9J08_003849, B9J08_001842, B9J08_003778, B9J08_002430, B9J08_001783, B9J08_001085, B9J08_001222, B9J08_001338, B9J08_000331, B9J08_000323
Proteasome accessory complex: B9J08_005186, B9J08_005445, B9J08_004705, B9J08_004657, B9J08_003669, B9J08_003849, B9J08_003778, B9J08_001783, B9J08_001085, B9J08_001222, B9J08_001338, B9J08_000323
Proteasome accessory complex: B9J08_005445, B9J08_004657, B9J08_003669, B9J08_003849, B9J08_001783, B9J08_001222, B9J08_001338
Proteasomal ATPase OB C-terminal domain, and Mitotic spindle midzone: B9J08_005186, B9J08_004705, B9J08_003778, B9J08_001085, B9J08_000323
Proteasome subunit: B9J08_005129, B9J08_004503, B9J08_002851, B9J08_003435, B9J08_003787, B9J08_002268, B9J08_002406, B9J08_002550, B9J08_001406, B9J08_000275
Ubiquitin-dependent ERAD pathway, and Dsc E3 ubiquitin ligase complex: B9J08_005166, B9J08_005482, B9J08_004649, B9J08_004794, B9J08_004616, B9J08_002603, B9J08_002736, B9J08_003077, B9J08_003302, B9J08_003578, B9J08_003989, B9J08_004043, B9J08_001676, B9J08_001909, B9J08_002756, B9J08_002278, B9J08_001618, B9J08_001795, B9J08_001800, B9J08_001414, B9J08_001253, B9J08_000089, B9J08_000303, B9J08_000680, B9J08_000966, B9J08_000111, B9J08_000381, B9J08_000480
Ubiquitin-dependent ERAD pathway, and KEAP1-NFE2L2 pathway: B9J08_005166, B9J08_005482, B9J08_004649, B9J08_004794, B9J08_004616, B9J08_002603, B9J08_003077, B9J08_003578, B9J08_003989, B9J08_004043, B9J08_001676, B9J08_001909, B9J08_002756, B9J08_002278, B9J08_001618, B9J08_001795, B9J08_001800, B9J08_001253, B9J08_000680, B9J08_000966, B9J08_000111, B9J08_000381, B9J08_000480
Mixed, incl. KEAP1-NFE2L2 pathway, and UBX domain: B9J08_005166, B9J08_004649, B9J08_004794, B9J08_004616, B9J08_002603, B9J08_003077, B9J08_003578, B9J08_004043, B9J08_001909, B9J08_002278, B9J08_001618, B9J08_001795, B9J08_000111, B9J08_000381, B9J08_000480
KEAP1-NFE2L2 pathway, and OTU domain: B9J08_002603, B9J08_003077, B9J08_004043, B9J08_001909, B9J08_001618, B9J08_000111, B9J08_000381, B9J08_000480
Mixed, incl. ER ubiquitin ligase complex, and Der1-like family: B9J08_003989, B9J08_001676, B9J08_002756, B9J08_001800, B9J08_001253, B9J08_000680
Mixed, incl. Anaphase-promoting complex, and Cyclin E associated events during G1/S transition: B9J08_005223, B9J08_005347, B9J08_005136, B9J08_004910, B9J08_004661, B9J08_004652, B9J08_004676, B9J08_004121, B9J08_004162, B9J08_004346, B9J08_004370, B9J08_002912, B9J08_003207, B9J08_003239, B9J08_003411, B9J08_003735, B9J08_003924, B9J08_003925, B9J08_003856, B9J08_001710, B9J08_002790, B9J08_002937, B9J08_003115, B9J08_002848, B9J08_003424, B9J08_002344, B9J08_002503, B9J08_001647, B9J08_002497, B9J08_001603, B9J08_001462, B9J08_001898, B9J08_001868, B9J08_000684, B9J08_000372, B9J08_000340, B9J08_000422
Mixed, incl. Anaphase-promoting complex, and Inactivation of APC/C via direct inhibition of the APC/C complex: B9J08_005223, B9J08_005347, B9J08_005136, B9J08_004910, B9J08_004652, B9J08_004121, B9J08_004162, B9J08_004346, B9J08_004370, B9J08_003207, B9J08_003239, B9J08_003411, B9J08_003735, B9J08_003924, B9J08_003925, B9J08_003856, B9J08_001710, B9J08_002937, B9J08_003115, B9J08_002848, B9J08_003424, B9J08_002503, B9J08_001647, B9J08_001603, B9J08_001462, B9J08_001868, B9J08_000684, B9J08_000372, B9J08_000340
Anaphase-promoting complex, and Inactivation of APC/C via direct inhibition of the APC/C complex: B9J08_005223, B9J08_005347, B9J08_005136, B9J08_004910, B9J08_004652, B9J08_004121, B9J08_004346, B9J08_004370, B9J08_003207, B9J08_003239, B9J08_003411, B9J08_003924, B9J08_003925, B9J08_001710, B9J08_002937, B9J08_002503, B9J08_001647, B9J08_001603, B9J08_000684
Anaphase-promoting complex, and Inactivation of APC/C via direct inhibition of the APC/C complex: B9J08_005223, B9J08_005347, B9J08_004910, B9J08_004121, B9J08_004346, B9J08_004370, B9J08_003207, B9J08_003239, B9J08_003411, B9J08_001710, B9J08_002937, B9J08_001647, B9J08_001603, B9J08_000684
Anaphase-promoting complex-dependent catabolic process: B9J08_005223, B9J08_005347, B9J08_004910, B9J08_004121, B9J08_003207, B9J08_003239, B9J08_003411, B9J08_001710, B9J08_001603
Cyclin, C-terminal domain, and Polo-like kinase mediated events: B9J08_004162, B9J08_003735, B9J08_003856, B9J08_003115, B9J08_002848, B9J08_003424, B9J08_001462, B9J08_001868, B9J08_000372, B9J08_000340
Polo-like kinase mediated events, and Cyclin A/B-like: B9J08_003856, B9J08_002848, B9J08_003424, B9J08_001868, B9J08_000340
Positive regulation of transcription involved in G1/S transition of mitotic cell cycle, and Regulation of spindle organization: B9J08_004661, B9J08_002912, B9J08_002344, B9J08_002497, B9J08_000422
Microtubule-based movement, and Dynactin complex: B9J08_004970, B9J08_004499, B9J08_004318, B9J08_004404, B9J08_004241, B9J08_003245, B9J08_003034, B9J08_003387, B9J08_003656, PAC1, B9J08_003828, B9J08_003859, B9J08_003988, B9J08_004075, B9J08_002356, B9J08_002403, B9J08_002510, B9J08_002008, B9J08_002203, B9J08_001844, B9J08_001348, B9J08_001247, B9J08_001342, B9J08_000970, B9J08_000092, B9J08_000493
